Hydrogen sulfide biosynthesis in Petropleomorpha daqingensis

Class: Sulfur metabolism. Proteins placed by automatic annotation (unreviewed entries).

Sub-pathway: sulfite from sulfate
Step 2 of 3: adenylyl-sulfate kinase (EC 2.7.1.25). Genes: cysC (GGQ55_002750, A0A853CIT5)
  adenosine 5'-phosphosulfate + ATP = 3'-phosphoadenylyl sulfate + ADP + H(+) [RHEA:24152]
